Organism: Paracoccus aminovorans. Proteins placed by automatic annotation (unreviewed entries).

Member: 3-hydroxyacyl-CoA dehydrogenase (EC 1.1.1.35). Genes: SAMN04488021_101204 (A0A1I2XB72)
  a (3S)-3-hydroxyacyl-CoA + NAD(+) = a 3-oxoacyl-CoA + NADH + H(+) [RHEA:22432]

Pathway: fatty acid beta-oxidation (lipid metabolism) in Paracoccus aminovorans.
